superpathway of pyrimidine deoxyribonucleotides de novo biosynthesis (E. coli)

Organism: Coccomyxa subellipsoidea C-169
Source: CsubellipsoideaCyc 1.0 (computationally predicted pathway/genome database)

Identifier: PWY0-166
Pathway class: Pyrimidine Deoxyribonucleotide De Novo Biosynthesis
Sub-pathways: pyrimidine deoxyribonucleotides de novo biosynthesis I; pyrimidine deoxyribonucleotides de novo biosynthesis II
Linked pathways: CTP -> superpathway of pyrimidine ribonucleotides de novo biosynthesis; UTP -> superpathway of pyrimidine ribonucleotides de novo biosynthesis; UDP -> superpathway of pyrimidine ribonucleotides de novo biosynthesis
Evidence: curator inference

Summary:
Supporting evidence for this pathway in Coccomyxa subellipsoidea C-169: This pathway is on the list of Ubiquitous Plant Pathways, which includes pathways that are thought to be present in all or most land plants. 

Summary from MetaCyc:

General Background

Pyrimidine and purine nucleoside triphosphates are the activated precursors of DNA and RNA. Their diphosphates form activated derivatives of other molecules, such as UDP-α-D-glucose, for use in biosynthesis. The pathway for de novo biosynthesis of pyrimidine deoxyribonucleotides is derived from the pathway for superpathway of pyrimidine ribonucleotides de novo biosynthesis as shown above in the pathway links. In addition to de novo biosynthesis, salvage pathways re-utilize exogenous free bases and nucleosides and some of the resulting pyrimidine nucleotides can enter the de novo biosynthesis pathways (see pyrimidine ribonucleosides salvage I, pyrimidine nucleobases salvage I and pyrimidine deoxyribonucleosides salvage). These essential, evolutionarily conserved biosynthetic and salvage pathways are found in both prokaryotes and eukaryotes.

The pyrimidine nucleoside triphosphate products of these pathways are incorporated into DNA (dCTP and dTTP) and RNA (CTP and UTP). The de novo biosynthetic pathways are necessary in order to supply the cell with nucleoside triphosphates for stable RNA and DNA synthesis when precursors are limiting. These biosynthetic pathways consume relatively large amounts of high energy phosphate and reducing power. In Escherichia coli they are regulated both by allosteric enzymes and at the gene expression level in order to conserve resources under different growth conditions.

The pyrimidine nucleotide de novo biosynthetic pathways derive in part from the central metabolic precursors oxaloacetate and D-ribose 5-phosphate. Oxaloacetate from the TCA cycle I (prokaryotic) gives rise to the aspartate family of amino acids and L-aspartate is a precursor of both pyrimidine ribonucleotides and nicotinamide coenzymes (see L-aspartate biosynthesis). The overall pathway begins with the biosynthesis of carbamoyl phosphate from bicarbonate, phosphate from ATP and nitrogen from glutamine. This compound then condenses with L-aspartate to form N-carbamoyl-L-aspartate as shown in pathways superpathway of pyrimidine ribonucleotides de novo biosynthesis and UMP biosynthesis I. The overall pathway branches at carbamoyl phosphate, which is an intermediate in L-arginine biosynthesis (see L-arginine biosynthesis I (via L-ornithine)). The activated intermediate 5-phospho-α-D-ribose 1-diphosphate is derived from D-ribose 5-phosphate and is a precursor in the de novo and salvage pathways for pyrimidine and purine nucleotides, as well as in biosynthetic pathways for nucleotide coenzymes, L-histidine and L-tryptophan (see superpathway of histidine, purine, and pyrimidine biosynthesis, PRPP biosynthesis I and PRPP biosynthesis II).

About This Pathway

The pathway shown here illustrates the point at which the pyrimidine ribonucleotides CDP, CTP, UDP and UTP are converted to their corresponding deoxyribonucleotides and the DNA-specific thymine deoxyribonucleoside triphosphate dTTP is formed. Deoxyribonucleotides are synthesized by reduction of ribonucleotides, which is regulated by the rate-limiting enzyme ribonucleotide reductase that carries out reduction at the C2' position. This enzyme has a central role in DNA replication and repair. In Escherichia coli this ribo- to deoxyribo- conversion is catalyzed by aerobic ribonucleoside diphosphate reductase, or anaerobic ribonucleoside triphosphate reductase. Electrons for these reductions are derived from NADPH and are transferred via a reduced thioredoxin, a reduced glutaredoxin, or a reduced flavodoxin.

The ribonucleotide reductase product of genes EG10660 and EG10661 functions aerobically and under microaerophilic conditions. A normally cryptic enzyme encoded by genes EG20257 and EG12381 cannot support aerobic, or microaerophilic growth in a nrdAB deletion mutant. However, it supports aerobic growth in such a mutant when genes nrdHIEF are overexpressed on a plasmid [PMID 16771665]. It has been speculated that this additional aerobic enzyme may enhance ribonucleotide reductase activity under conditions of oxidative stress. The anaerobic enzyme is encoded by gene EG11417 which functions in a multienzyme complex with the products of genes G812 and EG10628. Pathways for the reduction of these reductase enzymes have also been studied [PMID 16771665].

The major pathway for the aerobic, de novo formation of the intermediate dUMP, the immediate precursor of thymine-containing nucleotides, is via phosphorylation of dCDP to dCTP and deamination of dCTP to dUTP which is hydrolyzed to dUMP. This pathway supplies 70-80% of total dUMP [PMID 17651436]. Most of the remainder is presumed to be formed from dUDP, as shown. In Escherichia coli EG11418, EG10219 mutants, an alternate de novo deoxycytidine pathway to dUMP is used that relies on salvage enzymes [PMID 17827303]. Formation of the DNA-specific end product dTTP requires reductive methylation of dUMP to dTMP by 5,10-methylenetetrahydropteroyl mono-L-glutamate catalyzed by thymidylate synthase. Two phosphorylations follow to form dTTP. The first step is catalyzed by the highly specific dTMP kinase, while the second step is catalyzed by the product of gene EG10650 which also catalyzes two preceding reactions.

Review: Neuhard J. and R.A. Kelln, Biosynthesis and Conversions of Pyrimidines, Chapter 35 in

Reactions in order:
[pyrimidine deoxyribonucleotides de novo biosynthesis II]
1. formate + CTP + H+ => dCTP + CO2 + H2O (EC 1.1.98; RXN0-723)
   no enzyme is linked to this step in the database
2. H+ + H2O + dCTP => ammonium + dUTP (EC 3.5.4.13; DCTP-DEAM-RXN)
   no enzyme is linked to this step in the database
3. formate + UTP + H+ => dUTP + CO2 + H2O (EC 1.1.98; RXN0-724)
   no enzyme is linked to this step in the database
4. dUTP + H2O => H+ + dUMP + diphosphate (EC 3.6.1.23, 3.6.1.9; DUTP-PYROP-RXN)
   enzyme: deoxyuridine triphosphatase, encoded by 21846; evidence: computational
   follows step 2
5. a 5,10-methylenetetrahydrofolate + dUMP => dTMP + a 7,8-dihydrofolate (EC 2.1.1.45; THYMIDYLATESYN-RXN)
   enzyme: thymidylate synthase, encoded by 37014; evidence: computational
6. ATP + dTMP => ADP + dTDP (EC 2.7.4.12, 2.7.4.13, 2.7.4.9; DTMPKI-RXN)
   enzyme: dTMP kinase, encoded by 48524; evidence: computational
7. dTDP + ATP => dTTP + ADP (EC 2.7.4.6; DTDPKIN-RXN)
   no enzyme is linked to this step in the database
8. CDP + a reduced NrdH glutaredoxin-like protein => dCDP + an oxidized NrdH glutaredoxin-like protein + H2O (EC 1.17.4.1; RIBONUCLEOSIDE-DIP-REDUCTII-RXN)
   no enzyme is linked to this step in the database
   follows step 12
9. UDP + a reduced NrdH glutaredoxin-like protein => dUDP + an oxidized NrdH glutaredoxin-like protein + H2O (EC 1.17.4.1; RXN0-722)
   no enzyme is linked to this step in the database
[pyrimidine deoxyribonucleotides de novo biosynthesis I]
10. UDP + a reduced thioredoxin => dUDP + an oxidized thioredoxin + H2O (EC 1.17.4.1; UDPREDUCT-RXN)
   no enzyme is linked to this step in the database
11. dUDP + ATP => dUTP + ADP (EC 2.7.4.6; DUDPKIN-RXN)
   no enzyme is linked to this step in the database
12. H2O + CTP => H+ + phosphate + CDP (EC 3.6.1.15; RXN-12195)
   no enzyme is linked to this step in the database
13. CDP + a reduced thioredoxin => dCDP + an oxidized thioredoxin + H2O (EC 1.17.4.1; CDPREDUCT-RXN)
   no enzyme is linked to this step in the database
14. dCDP + ATP => dCTP + ADP (EC 2.7.4.6; DCDPKIN-RXN)
   no enzyme is linked to this step in the database

Genes (6): 21846, 37014, 48524, 25723, 33687, 28740
